A KEGG organism pathway
Organism: Teichococcus cervicalis (Prokaryotes > Bacteria > Alphaproteobacteria > Roseomonas)
Derived from the reference map by orthology, which does not show that the pathway is active here.

Reaction sequence 1 (genes listed for only part of it)
(1) Malonyl-[acyl-carrier protein] => Malonyl-[acp] methyl ester. Reaction R09543. No gene is listed for this step.
(2) Malonyl-[acp] methyl ester => 3-Ketoglutaryl-[acp] methyl ester. Malonyl-[acp] methyl ester + Malonyl-[acyl-carrier protein] <=> 3-Ketoglutaryl-[acp] methyl ester + CO2 + Acyl-carrier protein (R10115, EC 2.3.1.179). Catalysed by 3-oxoacyl-[acyl-carrier-protein] synthase II: fabF (PFY06_03760).
(3) 3-Ketoglutaryl-[acp] methyl ester => 3-Hydroxyglutaryl-[acp] methyl ester. 3-Ketoglutaryl-[acp] methyl ester + NADPH + H+ <=> 3-Hydroxyglutaryl-[acp] methyl ester + NADP+ (R10116, EC 1.1.1.100). Catalysed by 3-oxoacyl-[acyl-carrier protein] reductase: fabG (PFY06_03750), PFY06_07180, PFY06_11175, PFY06_11360, PFY06_13565, PFY06_20295.
(4) 3-Hydroxyglutaryl-[acp] methyl ester => Enoylglutaryl-[acp] methyl ester. 3-Hydroxyglutaryl-[acp] methyl ester <=> Enoylglutaryl-[acp] methyl ester + H2O (R10117, EC 4.2.1.59). Catalysed by 3-hydroxyacyl-[acyl-carrier-protein] dehydratase: fabZ (PFY06_12400).
(5) Enoylglutaryl-[acp] methyl ester => Glutaryl-[acp] methyl ester. Enoylglutaryl-[acp] methyl ester + NADPH + H+ <=> Glutaryl-[acp] methyl ester + NADP+ (R10118, EC 1.3.1.10). Catalysed by enoyl-[acyl-carrier protein] reductase I: fabI (PFY06_01970).
(6) Glutaryl-[acp] methyl ester => 3-Ketopimeloyl-[acp] methyl ester. Glutaryl-[acp] methyl ester + Malonyl-[acyl-carrier protein] <=> 3-Ketopimeloyl-[acp] methyl ester + CO2 + Acyl-carrier protein (R10119, EC 2.3.1.179). Catalysed by 3-oxoacyl-[acyl-carrier-protein] synthase II: fabF.
(7) 3-Ketopimeloyl-[acp] methyl ester => 3-Hydroxypimeloyl-[acp] methyl ester. 3-Ketopimeloyl-[acp] methyl ester + NADPH + H+ <=> 3-Hydroxypimeloyl-[acp] methyl ester + NADP+ (R10120, EC 1.1.1.100). Catalysed by 3-oxoacyl-[acyl-carrier protein] reductase: fabG, PFY06_07180, PFY06_11175, PFY06_11360, PFY06_13565, PFY06_20295.
(8) 3-Hydroxypimeloyl-[acp] methyl ester => Enoylpimeloyl-[acp] methyl ester. 3-Hydroxypimeloyl-[acp] methyl ester <=> Enoylpimeloyl-[acp] methyl ester + H2O (R10121, EC 4.2.1.59). Catalysed by 3-hydroxyacyl-[acyl-carrier-protein] dehydratase: fabZ.
(9) Enoylpimeloyl-[acp] methyl ester => Pimeloyl-[acyl-carrier protein] methyl ester. Enoylpimeloyl-[acp] methyl ester + NADPH + H+ <=> Pimeloyl-[acyl-carrier protein] methyl ester + NADP+ (R10122, EC 1.3.1.10). Catalysed by enoyl-[acyl-carrier protein] reductase I: fabI.
(10) Pimeloyl-[acyl-carrier protein] methyl ester => Pimeloyl-[acyl-carrier protein]. Reaction R09725. No gene is listed for this step.

Further reactions
* Biotin sulfoxide => Biotin. Biotin sulfoxide + NADPH + H+ <=> Biotin + NADP+ + H2O (R10127, EC 1.-.-.-). Catalysed by biotin/methionine sulfoxide reductase: PFY06_08975, PFY06_17625.

Compounds on the reference map, across all species
L-Lysine; Urea; Biotin; 7,8-Diaminononanoate; Pimeloyl-CoA; 8-Amino-7-oxononanoate; Malonyl-[acyl-carrier protein]; Biotinyl-CoA; Dethiobiotin; Pimelate; Biocytin; Biotinyl-5'-AMP; Holo-[carboxylase]; Malonyl-[acp] methyl ester; Pimeloyl-[acyl-carrier protein]; Pimeloyl-[acyl-carrier protein] methyl ester; 3-Ketoglutaryl-[acp] methyl ester; 3-Hydroxyglutaryl-[acp] methyl ester; Enoylglutaryl-[acp] methyl ester; Glutaryl-[acp] methyl ester; 3-Ketopimeloyl-[acp] methyl ester; 3-Hydroxypimeloyl-[acp] methyl ester; Enoylpimeloyl-[acp] methyl ester; Bisnorbiotin; Tetranorbiotin; Biotin sulfoxide; Biotin sulfone; Long-chain acyl-[acyl-carrier protein]; 8-Amino-7-(carboxyamino)nonanoate

Name of this pathway: Biotin metabolism - Teichococcus cervicalis
KEGG pathway rcv00780
Class: Metabolism > Metabolism of cofactors and vitamins

Biotin (vitamin H or vitamin B7) is the essential cofactor of biotin-dependent carboxylases, such as pyruvate carboxylase and acetyl-CoA carboxylase. Mammals cannot synthesize biotin, while in bacteria, fungi, and plants it is synthesized from pimelate thioester through different pathways. In E. coli and many organisms, pimelate thioester is derived from malonyl-ACP. The pathway starts with the methylation to malonyl-ACP methyl ester, followed by the fatty acid chain elongation cycle to form pimeloyl-ACP methyl ester, which is then demethylated to form pimeloyl-ACP. Pimeloyl-ACP is converted to biotin through the final four steps in the biotin bicyclic ring assembly, which are conserved among biotin-producing organisms. In B. subtilis, biotin is derived from pimeloyl-ACP formed by oxidative cleavage of long-chain acyl-ACPs. Some bacteria synthesize biotin from pimeloyl-CoA derived from pimelate. Biotin is covalently attached to biotin-dependent carboxylase by biotin protein ligase, also known as holocarboxylase synthase in mammals, to form an active holocarboxylase. After degradation of the biotinylated carboxylase into biocytin, it is further degraded by biotinidase to release free biotin, which is recycled in holocarboxylase synthesis. Biotin is catabolized by beta-oxidation of the valeric acid side chain or oxidation of sulfur in the heterocyclic ring.

Related pathways
* Fatty acid biosynthesis; Lysine degradation
